One subsystem of EMBL GEMs Desulfovibrio salexigens DSM 2638, a genome-scale metabolic model of Desulfovibrio salexigens DSM 2638: 35 reactions and 10 genes.
The model file names no subsystems; reactions are grouped by the subsystem or pathway that their identifiers have in BiGG, VMH, KEGG or MetaCyc, so a group may be only a fragment of its pathway.

- FAD + Hexanoyl-CoA (n-C6:0CoA) <=> FADH2 + Trans-Hex-2-enoyl-CoA in the cytosol. Acyl-CoA dehydrogenase (hexanoyl-CoA) (EC 1.3.99.3), no gene assigned.
- (S)-3-Hydroxyhexanoyl-CoA <=> H2O + Trans-Hex-2-enoyl-CoA in the cytosol. 3-hydroxyacyl-CoA dehydratase (3-hydroxyhexanoyl-CoA) (EC 4.2.1.74), no gene assigned.
- FAD + Octanoyl-CoA (n-C8:0CoA) <=> FADH2 + Trans-Oct-2-enoyl-CoA in the cytosol. Acyl-CoA dehydrogenase (octanoyl-CoA) (EC 1.3.99.3), no gene assigned.
- (S)-3-Hydroxyoctanoyl-CoA <=> H2O + Trans-Oct-2-enoyl-CoA in the cytosol. 3-hydroxyacyl-CoA dehydratase (3-hydroxyoctanoyl-CoA) (EC 4.2.1.74), no gene assigned.
- Decanoyl-CoA (n-C10:0CoA) + FAD <=> Trans-Dec-2-enoyl-CoA + FADH2 in the cytosol. Acyl-CoA dehydrogenase (decanoyl-CoA) (EC 1.3.99.3), no gene assigned.
- (S)-3-Hydroxydecanoyl-CoA <=> Trans-Dec-2-enoyl-CoA + H2O in the cytosol. 3-hydroxyacyl-CoA dehydratase (3-hydroxydecanoyl-CoA) (EC 4.2.1.74), no gene assigned.
- FAD + Stearoyl-CoA (n-C18:0CoA) <=> FADH2 + Trans-Octadec-2-enoyl-CoA in the cytosol. Acyl-CoA dehydrogenase (octadecanoyl-CoA), no gene assigned.
- Octadecenoyl-CoA (n-C18:1CoA) <=> Trans-Octadec-2-enoyl-CoA in the cytosol. 3-cis-2-trans-enoyl-CoA isomerase (EC 5.3.3.8), encoded by WP_012765637.1.
- (S)-3-Hydroxyoctadecanoyl-CoA <=> H2O + Trans-Octadec-2-enoyl-CoA in the cytosol. 3-hydroxyacyl-CoA dehydratase (3-hydroxyoctadecanoyl-CoA) (EC 4.2.1.134), no gene assigned.
- Tetradecenoyl-CoA (n-C14:1CoA) <=> Trans-Tetradec-2-enoyl-CoA in the cytosol. 3-cis-2-trans-enoyl-CoA isomerase (EC 5.3.3.8), encoded by WP_012765637.1.
- (S)-3-Hydroxytetradecanoyl-CoA <=> H2O + Trans-Tetradec-2-enoyl-CoA in the cytosol. 3-hydroxyacyl-CoA dehydratase (3-hydroxytetradecanoyl-CoA) (EC 4.2.1.74), no gene assigned.
- Hexadecenoyl-CoA (n-C16:1CoA) <=> Trans-Hexadec-2-enoyl-CoA in the cytosol. 3-cis-2-trans-enoyl-CoA isomerase (EC 5.3.3.8), encoded by WP_012765637.1.
- (S)-3-Hydroxyhexadecanoyl-CoA <=> H2O + Trans-Hexadec-2-enoyl-CoA in the cytosol. 3-hydroxyacyl-CoA dehydratase (3-hydroxyhexadecanoyl-CoA) (EC 4.2.1.74), no gene assigned.
- (S)-3-Hydroxyhexanoyl-CoA + NAD+ => 3-Oxohexanoyl-CoA + H+ + NADH in the cytosol. 3-hydroxyacyl-CoA dehydrogenase (3-oxohexanoyl-CoA) (EC 1.1.1.35), encoded by WP_012765637.1.
- (S)-3-Hydroxyoctanoyl-CoA + NAD+ => 3-Oxooctanoyl-CoA + H+ + NADH in the cytosol. 3-hydroxyacyl-CoA dehydrogenase (3-oxooctanoyl-CoA) (EC 1.1.1.35), encoded by WP_012765637.1.
- (S)-3-Hydroxydecanoyl-CoA + NAD+ => 3-Oxodecanoyl-CoA + H+ + NADH in the cytosol. 3-hydroxyacyl-CoA dehydrogenase (3-oxodecanoyl-CoA) (EC 1.1.1.35), encoded by WP_012765637.1.
- (S)-3-Hydroxytetradecanoyl-CoA + NAD+ => 3-Oxotetradecanoyl-CoA + H+ + NADH in the cytosol. 3-hydroxyacyl-CoA dehydrogenase (3-oxotetradecanoyl-CoA) (EC 1.1.1.35), encoded by WP_012765637.1.
- Acetyl-CoA + Dodecanoyl-CoA (n-C12:0CoA) <=> 3-Oxotetradecanoyl-CoA + CoA in the cytosol. Acetyl-CoA C-acyltransferase (dodecanoyl-CoA) (r) (EC 2.3.1.9), no gene assigned.
- Acetyl-CoA + Tetradecanoyl-CoA (n-C14:0CoA) <=> 3-Oxohexadecanoyl-CoA + CoA in the cytosol. Acetyl-CoA C-acyltransferase (tetradecanoyl-CoA) (r) (EC 2.3.1.9), no gene assigned.
- 3-Oxohexadecanoyl-CoA + H+ + NADH <=> (S)-3-Hydroxyhexadecanoyl-CoA + NAD+ in the cytosol. 3-hydroxyacyl-CoA dehydrogenase (3-oxohexadecanoyl-CoA) (EC 1.1.1.35), no gene assigned.
- (S)-3-Hydroxyhexadecanoyl-CoA + NAD+ => 3-Oxohexadecanoyl-CoA + H+ + NADH in the cytosol. 3-hydroxyacyl-CoA dehydrogenase (3-oxohexadecanoyl-CoA) (EC 1.1.1.35), encoded by WP_012765637.1.
- 3-Oxooctadecanoyl-CoA + CoA <=> Acetyl-CoA + Palmitoyl-CoA (n-C16:0CoA) in the cytosol. Acetyl-CoA acyltransferase (hexadecanoyl-CoA), (r), no gene assigned.
- Acetyl-CoA + ATP + Bicarbonate => ADP + H+ + Malonyl-CoA + Phosphate in the cytosol. Acetyl-CoA carboxylase (EC 6.4.1.2), no gene assigned.
- Acyl carrier protein + Malonyl-CoA <=> CoA + Malonyl-[acyl-carrier protein] in the cytosol. Malonyl-CoA-ACP transacylase (EC 2.3.1.86), encoded by WP_015853618.1 or (WP_015850544.1 and WP_015853618.1).
- Acetyl-ACP + H+ + Malonyl-[acyl-carrier protein] => Acyl carrier protein + Acetoacetyl-ACP + CO2 in the cytosol. Beta-ketoacyl-ACP synthase (EC 2.3.1.86), encoded by WP_015850409.1 or WP_015850424.1 or WP_015850426.1 or WP_015850543.1 or WP_015850546.1 or WP_015853514.1.
- Acyl carrier protein + Acetyl-CoA <=> Acetyl-ACP + CoA in the cytosol. Acetyl-CoA ACP transacylase (EC 2.3.1.86), encoded by WP_015850409.1 or WP_015850543.1 or WP_015850546.1 or WP_015853514.1 or (WP_015850544.1 and WP_015850546.1).
- Acetyl-CoA + H+ + Malonyl-[acyl-carrier protein] => Acetoacetyl-ACP + CO2 + CoA in the cytosol. Beta-ketoacyl-ACP synthase (2) (EC 2.3.1.180), encoded by WP_015850409.1 or WP_015850543.1 or WP_015850546.1 or WP_015853514.1.
- Dodecanoyl-ACP (n-C12:0ACP) + 2 H+ + Malonyl-[acyl-carrier protein] + NADPH => (R)-3-Hydroxytetradecanoyl-[acyl-carrier protein] + Acyl carrier protein + CO2 + NADP+ in the cytosol. 3-hydroxy-myristoyl-ACP synthesis, encoded by WP_015850424.1 and WP_015850427.1.
- H+ + Malonyl-[acyl-carrier protein] => Acetyl-ACP + CO2 in the cytosol. Malonyl-ACP decarboxylase (EC 4.1.1.87), encoded by WP_015850409.1 or WP_015850426.1 or WP_015850543.1 or WP_015850546.1.
- Acetoacetyl-CoA + H+ + NADH <=> (S)-3-Hydroxybutanoyl-CoA + NAD+ in the cytosol. 3-hydroxyacyl-CoA dehydrogenase (acetoacetyl-CoA) (EC 1.1.1.35), no gene assigned.
- (S)-3-Hydroxybutanoyl-CoA + NAD+ => Acetoacetyl-CoA + H+ + NADH in the cytosol. 3-hydroxyacyl-CoA dehydrogenase (acetoacetyl-CoA) (EC 1.1.1.35), encoded by WP_012765637.1.
- 3-Oxododecanoyl-CoA + H+ + NADH <=> (S)-3-Hydroxydodecanoyl-CoA + NAD+ in the cytosol. 3-hydroxyacyl-CoA dehydrogenase (3-oxododecanoyl-CoA) (EC 1.1.1.35), no gene assigned.
- (S)-3-Hydroxydodecanoyl-CoA + NAD+ => 3-Oxododecanoyl-CoA + H+ + NADH in the cytosol. 3-hydroxyacyl-CoA dehydrogenase (3-oxododecanoyl-CoA) (EC 1.1.1.35), encoded by WP_012765637.1.
- 3-Oxooctadecanoyl-CoA + H+ + NADH <=> (S)-3-Hydroxyoctadecanoyl-CoA + NAD+ in the cytosol. 3-hydroxyacyl-CoA dehydrogenase (3-oxooctadecanoyl-CoA), peroxisomal (EC 1.1.1.35), no gene assigned.
- (S)-3-Hydroxyoctadecanoyl-CoA + NAD+ => 3-Oxooctadecanoyl-CoA + H+ + NADH in the cytosol. 3-hydroxyacyl-CoA dehydrogenase (3-oxooctadecanoyl-CoA) (EC 1.1.1.35), encoded by WP_012765637.1.

Genes: WP_015850409.1, WP_015850543.1, WP_015850546.1, WP_015853514.1, WP_015850544.1, WP_012765637.1, WP_015850424.1, WP_015850426.1, WP_015850427.1, WP_015853618.1

Subsystem: Membrane Lipid Metabolism